One subsystem of Paraburkholderia_fungorum_MAG_02__testmultiplegenomes_RAST_fbamodel_SEED_model (TheMEMOLab/SalmonMicrobialGenomeAtlas_SMGA), a genome-scale metabolic model of Paraburkholderia fungorum: 17 reactions and 37 genes.
The model file names no subsystems; reactions are grouped by the subsystem or pathway that their identifiers have in BiGG, VMH, KEGG or MetaCyc, so a group may be only a fragment of its pathway.

1. 5-Amino-2-oxopentanoate:2-oxoglutarate aminotransferase, EC 2.6.1.9
   2-Oxoglutarate + L-histidinol-phosphate ⇌ L-Glutamate + imidazole acetol-phosphate  (cytosol_0)
   Genes: Paraburkholderia_fungorum_MAG_02__testmultiplegenomes.RAST.CDS.5184 and (Paraburkholderia_fungorum_MAG_02__testmultiplegenomes.RAST.CDS.6527 or Paraburkholderia_fungorum_MAG_02__testmultiplegenomes.RAST.CDS.8556)

2. N-Formyl-L-glutamate amidohydrolase, EC 3.5.1.68
   H2O + N-Formyl-L-glutamate ⇌ L-Glutamate + Formate  (cytosol_0)
   Genes: Paraburkholderia_fungorum_MAG_02__testmultiplegenomes.RAST.CDS.3239

3. N-Formimino-L-glutamate formiminohydrolase, EC 3.5.3.8
   L-Glutamate + Formamide → H2O + N-Formimino-L-glutamate  (cytosol_0)
   Genes: Paraburkholderia_fungorum_MAG_02__testmultiplegenomes.RAST.CDS.2453

4. N-Formimino-L-glutamate iminohydrolase, EC 3.5.3.13
   H2O + N-Formimino-L-glutamate ⇌ NH3 + N-Formyl-L-glutamate  (cytosol_0)
   Genes: Paraburkholderia_fungorum_MAG_02__testmultiplegenomes.RAST.CDS.3238

5. 1 5 phospho D ribosyl ATP diphosphate phospho alpha D ribosyl transferase, EC 2.4.2.17
   ATP + PRPP → PPi + H+ + Phosphoribosyl-ATP  (cytosol_0)
   Genes: Paraburkholderia_fungorum_MAG_02__testmultiplegenomes.RAST.CDS.1590 or Paraburkholderia_fungorum_MAG_02__testmultiplegenomes.RAST.CDS.6525

6. Phosphoribosyl-ATP pyrophosphohydrolase, EC 3.6.1.31
   H2O + Phosphoribosyl-ATP → PPi + 2 H+ + Phosphoribosyl-AMP  (cytosol_0)
   Genes: Paraburkholderia_fungorum_MAG_02__testmultiplegenomes.RAST.CDS.6534

7. 1-(5-phospho-D-ribosyl)-AMP 1,6-hydrolase, EC 3.5.4.19
   H2O + Phosphoribosyl-AMP ⇌ phosphoribosylformiminoaicar-phosphate  (cytosol_0)
   Genes: Paraburkholderia_fungorum_MAG_02__testmultiplegenomes.RAST.CDS.6533

8. N 5 Phospho D ribosylformimino 5 amino 1 5 phospho D ribosyl 4 imidazolecarboxamide ketol isomerase, EC 5.3.1.16
   H+ + phosphoribosylformiminoaicar-phosphate ⇌ phosphoribulosylformimino-AICAR-phosphate  (cytosol_0)
   Genes: Paraburkholderia_fungorum_MAG_02__testmultiplegenomes.RAST.CDS.6531

9. Imidazole-glycerol-3-phosphate synthase, EC 2.4.2.-, 4.1.3.-, 4.3.2.10
   L-Glutamine + phosphoribulosylformimino-AICAR-phosphate → L-Glutamate + 2 H+ + D-erythro-imidazol-glycerol-phosphate + AICAR  (cytosol_0)
   Genes: Paraburkholderia_fungorum_MAG_02__testmultiplegenomes.RAST.CDS.6530 or Paraburkholderia_fungorum_MAG_02__testmultiplegenomes.RAST.CDS.6532

10. D-erythro-1-(Imidazol-4-yl)glycerol 3-phosphate hydro-lyase, EC 4.2.1.19
   D-erythro-imidazol-glycerol-phosphate → H2O + imidazole acetol-phosphate  (cytosol_0)
   Genes: Paraburkholderia_fungorum_MAG_02__testmultiplegenomes.RAST.CDS.6528

11. L-Histidinol-phosphate phosphohydrolase, EC 3.1.3.15
   H2O + L-histidinol-phosphate → Phosphate + L-Histidinol  (cytosol_0)
   Genes: Paraburkholderia_fungorum_MAG_02__testmultiplegenomes.RAST.CDS.5032

12. L-Histidinol:NAD+ oxidoreductase, EC 1.1.1.23
   NAD + L-Histidinol ⇌ NADH + H+ + L-Histidinal  (cytosol_0)
   Genes: Paraburkholderia_fungorum_MAG_02__testmultiplegenomes.RAST.CDS.6526

13. L-Histidinal:NAD+ oxidoreductase, EC 1.1.1.23
   H2O + NAD + L-Histidinal → NADH + 2 H+ + L-Histidine  (cytosol_0)
   Genes: Paraburkholderia_fungorum_MAG_02__testmultiplegenomes.RAST.CDS.6526

14. L histidine ammonia lyase urocanate forming, EC 4.3.1.3
   L-Histidine → NH3 + Urocanate  (cytosol_0)
   Genes: Paraburkholderia_fungorum_MAG_02__testmultiplegenomes.RAST.CDS.3233 or Paraburkholderia_fungorum_MAG_02__testmultiplegenomes.RAST.CDS.646

15. 4,5-Dihydro-4-oxo-5-imidazolepropanoate hydro-lyase, EC 4.2.1.49
   H+ + 4-Imidazolone-5-propanoate ⇌ H2O + Urocanate  (cytosol_0)
   Genes: Paraburkholderia_fungorum_MAG_02__testmultiplegenomes.RAST.CDS.3235

16. 4-imidazolone-5-propanoate amidohydrolase, EC 3.5.2.7
   H2O + H+ + 4-Imidazolone-5-propanoate → N-Formimino-L-glutamate  (cytosol_0)
   Genes: Paraburkholderia_fungorum_MAG_02__testmultiplegenomes.RAST.CDS.3237

17. Imidazole acetaldehyde:NAD+ oxidoreductase, EC 1.2.1.3
   H2O + NAD + Imidazole acetaldehyde → NADH + 2 H+ + 4-Imidazoleacetate  (cytosol_0)
   Genes: Paraburkholderia_fungorum_MAG_02__testmultiplegenomes.RAST.CDS.1960 or Paraburkholderia_fungorum_MAG_02__testmultiplegenomes.RAST.CDS.4901 or Paraburkholderia_fungorum_MAG_02__testmultiplegenomes.RAST.CDS.8431 or Paraburkholderia_fungorum_MAG_02__testmultiplegenomes.RAST.CDS.3587 or Paraburkholderia_fungorum_MAG_02__testmultiplegenomes.RAST.CDS.6331 or Paraburkholderia_fungorum_MAG_02__testmultiplegenomes.RAST.CDS.6939 or Paraburkholderia_fungorum_MAG_02__testmultiplegenomes.RAST.CDS.2023 or Paraburkholderia_fungorum_MAG_02__testmultiplegenomes.RAST.CDS.3921 or Paraburkholderia_fungorum_MAG_02__testmultiplegenomes.RAST.CDS.3792 or Paraburkholderia_fungorum_MAG_02__testmultiplegenomes.RAST.CDS.6150 or Paraburkholderia_fungorum_MAG_02__testmultiplegenomes.RAST.CDS.1331 or Paraburkholderia_fungorum_MAG_02__testmultiplegenomes.RAST.CDS.6954 or Paraburkholderia_fungorum_MAG_02__testmultiplegenomes.RAST.CDS.5955 or Paraburkholderia_fungorum_MAG_02__testmultiplegenomes.RAST.CDS.5216 or Paraburkholderia_fungorum_MAG_02__testmultiplegenomes.RAST.CDS.6800 or Paraburkholderia_fungorum_MAG_02__testmultiplegenomes.RAST.CDS.4677 or Paraburkholderia_fungorum_MAG_02__testmultiplegenomes.RAST.CDS.5557

Genes: Paraburkholderia_fungorum_MAG_02__testmultiplegenomes.RAST.CDS.5184, Paraburkholderia_fungorum_MAG_02__testmultiplegenomes.RAST.CDS.6527, Paraburkholderia_fungorum_MAG_02__testmultiplegenomes.RAST.CDS.8556, Paraburkholderia_fungorum_MAG_02__testmultiplegenomes.RAST.CDS.3233, Paraburkholderia_fungorum_MAG_02__testmultiplegenomes.RAST.CDS.646, Paraburkholderia_fungorum_MAG_02__testmultiplegenomes.RAST.CDS.3238, Paraburkholderia_fungorum_MAG_02__testmultiplegenomes.RAST.CDS.1590, Paraburkholderia_fungorum_MAG_02__testmultiplegenomes.RAST.CDS.6525, Paraburkholderia_fungorum_MAG_02__testmultiplegenomes.RAST.CDS.5032, Paraburkholderia_fungorum_MAG_02__testmultiplegenomes.RAST.CDS.6526, Paraburkholderia_fungorum_MAG_02__testmultiplegenomes.RAST.CDS.3239, Paraburkholderia_fungorum_MAG_02__testmultiplegenomes.RAST.CDS.6533, Paraburkholderia_fungorum_MAG_02__testmultiplegenomes.RAST.CDS.6531, Paraburkholderia_fungorum_MAG_02__testmultiplegenomes.RAST.CDS.3237, Paraburkholderia_fungorum_MAG_02__testmultiplegenomes.RAST.CDS.6530, Paraburkholderia_fungorum_MAG_02__testmultiplegenomes.RAST.CDS.6532, Paraburkholderia_fungorum_MAG_02__testmultiplegenomes.RAST.CDS.1960, Paraburkholderia_fungorum_MAG_02__testmultiplegenomes.RAST.CDS.4901, Paraburkholderia_fungorum_MAG_02__testmultiplegenomes.RAST.CDS.8431, Paraburkholderia_fungorum_MAG_02__testmultiplegenomes.RAST.CDS.3587, Paraburkholderia_fungorum_MAG_02__testmultiplegenomes.RAST.CDS.6331, Paraburkholderia_fungorum_MAG_02__testmultiplegenomes.RAST.CDS.6939, Paraburkholderia_fungorum_MAG_02__testmultiplegenomes.RAST.CDS.2023, Paraburkholderia_fungorum_MAG_02__testmultiplegenomes.RAST.CDS.3921, Paraburkholderia_fungorum_MAG_02__testmultiplegenomes.RAST.CDS.3792, Paraburkholderia_fungorum_MAG_02__testmultiplegenomes.RAST.CDS.6150, Paraburkholderia_fungorum_MAG_02__testmultiplegenomes.RAST.CDS.1331, Paraburkholderia_fungorum_MAG_02__testmultiplegenomes.RAST.CDS.6954, Paraburkholderia_fungorum_MAG_02__testmultiplegenomes.RAST.CDS.5955, Paraburkholderia_fungorum_MAG_02__testmultiplegenomes.RAST.CDS.5216, Paraburkholderia_fungorum_MAG_02__testmultiplegenomes.RAST.CDS.6800, Paraburkholderia_fungorum_MAG_02__testmultiplegenomes.RAST.CDS.4677, Paraburkholderia_fungorum_MAG_02__testmultiplegenomes.RAST.CDS.5557, Paraburkholderia_fungorum_MAG_02__testmultiplegenomes.RAST.CDS.2453, Paraburkholderia_fungorum_MAG_02__testmultiplegenomes.RAST.CDS.6534, Paraburkholderia_fungorum_MAG_02__testmultiplegenomes.RAST.CDS.3235, Paraburkholderia_fungorum_MAG_02__testmultiplegenomes.RAST.CDS.6528

Subsystem: Histidine metabolism